chitin degradation II (Vibrio)

Organism: Chlamydomonas reinhardtii
Source: ChlamyCyc 9.0 (computationally predicted pathway/genome database)

Identifier: PWY-6902
Pathway class: Chitin Degradation
Evidence: computational

Summary:
Supporting evidence for this pathway in Chlamydomonas reinhardtii: This pathway is on the list of Accept-If-Predicted Pathways (AIPP) generated for the COMET project, which includes pathways that are present widely throughout the plant kingdom. The AIPP list contains pathways that are automatically accepted if they are predicted for any plant species database. However, AIPP pathways are not automatically imported into databases if they are not predicted by the Pathologic program.

Summary from MetaCyc:

General Background

Chitin is the second most abundant biologically produced polymer (cellulose is the most abundant). Chitin is found in the cell walls of fungi, yeast and green algae, as well as the exoskeletons of crustaceans (including planktonic types) and insects. In the marine environment chitin is an abundant polysaccharide that is a source of carbon and nitrogen for marine organisms. Its degradation by several genera of marine chitinolytic bacteria is part of the cycling of nutrients in ocean water. In addition to ocean water, chitinase genes have been identified in bacteria from freshwater and saline lakes, estuaries, and soil. Within bacteria, the ability to degrade chitin appears to be limited to the Proteobacteria, Bacteroidetes, Actinobacteria and Firmicutes (in [PMID 17933912] and reviewed in [PMID 21607543]). Some bacterial species have been shown to contain multiple chitinase genes to efficiently utilize different forms of chitin and some of its by-products [PMID 16535505].

Chitin degradation is also important in the terrestrial environment where it is degraded by chitinolytic enzymes in plants, fungi, insects and mammals, as well as other bacteria. The pathway shown here is the beginning of the chitin catabolic pathway as studied in the family Vibrionaceae (the later part of the pathway is described in chitin derivatives degradation. However, since the enzymes EC 3.2.1.14 and EC 3.2.1.52 are also found in many other organisms, this segment of the pathway is potentially present in a wide taxonomic range.

About This Pathway

The chitin catabolic pathway has been studied in species of the genus Vibrio [PMID 1761533, 11850417, 17933912, 19553519]. The proposed pathway shown here for Vibrio cholerae and Vibrio furnissii involves a core set of genes that appear to be conserved in members of the family Vibrionaceae. The predicted gene functions are based on a combination of biochemical evidence in Vibrio species, microarray expression data, experimental evidence, and bioinformatic predictions [PMID 17933912]. Overall, chitin utilization is a highly complex process that has been divided into several stages (sensing, attachment, extracellular degradation, uptake and catabolism) and involves many genes [PMID 14699052, 14983042].

The overall pathway spans the extracellular space, periplasm, and cytosol. This pathway shows reactions that can occur in the extracellular space and periplasm, as proposed and summarized in [PMID 17933912]. The cytosolic reactions are shown in pathway chitin derivatives degradation as indicated by the pathway link.

Several extracellular chitinases break down the chitin polymer into chitodextrins greater than two residues in length (N-acetyl-D-glucosamine oligosaccharides, GlcNAcn) [PMID 9791107, 14983042, 16535505]. These oligosaccharides are transported into the periplasm via a specific outer membrane known as chitoporin [PMID 10913115]. Any GlcNAc monomers (N-acetyl-D-glucosamine) or GlcNAc dimers (N,N'-diacetylchitobiose) are believed to enter via nonspecific outer membrane porins (not shown) [PMID 17933912].

In the periplasm, chitodextrinases [PMID 8969204] and β-N-acetylglucosaminidases [PMID 8969205] degrade the GlcNAc oligosaccharides to monomers and dimers. The dimer (N,N'-diacetylchitobiose) is transported across the inner membrane into the cytosol by an ABC-type transporter (as shown in pathway chitin derivatives degradation) [PMID 14699052, 8969203, 17933912]. The monomer (N-acetyl-D-glucosamine) can be transported across the inner membrane into the cytosol with concomitant phosphorylation to N-acetyl-D-glucosamine 6-phosphate by a PTSGlcNAc transporter (as shown in pathway chitin derivatives degradation) [PMID 8969209, 14699052, 17933912]. The Vibrio furnissii GlcNAc/Glc PTS permease has been partially characterized [PMID 8969209].

Although not shown in this pathway, it has been suggested that because some forms of natural chitin can contain deacetylated residues (see chitin deacetylase and [PMID 16878976]) partially deacetylated chitooligosaccharides might also be found in the periplasm ([PMID 17933912]). For example, the disaccharide GlcNAc-GlcN (N-acetyl-β-D-glucosaminyl-(1→4)-D-glucosamine) was proposed to be catabolized in the periplasm by a deacetylase (VC1280) [PMID 17933912]. However, the VC1280 enzyme (see chitin oligosaccharide deacetylase) was shown by [PMID 17884842] to be secreted into the extracellular medium. It was specific for the penultimate GlcNAc moiety at the nonreducing end of chitooligosaccharides, but its action on substrate GlcNAc-GlcN was not experimentally tested. If the proposed product (GlcN)2 (chitobiose) is present in the periplasm, it could undergo PTS transport into the cytosol with concomitant phosphorylation [PMID 14983042, 17933912] as shown in pathway chitin derivatives degradation.

Some other Vibrio species such as Vibrio parahaemolyticus and Vibrio alginolyticus, contain a gene that encodes an extracellular chitin disaccharide deacetylase, EC 3.5.1.105 (see chitin oligosaccharide deacetylase and MONOMER-15495 for these organisms, respectively). These enzymes hydrolyze the acetamide bond at the reducing end residue of N,N'-diacetylchitobiose (the major hydrolysis product of extracellular chitinase) to produce extracellular GlcNAc-GlcN (N-acetyl-β-D-glucosaminyl-(1→4)-D-glucosamine). This latter compound has been shown in Vibrio parahaemolyticus to be a specific inducer of chitinolytic enzyme synthesis and also a chemotactic attractant in these organisms [PMID 19553519, 21575022].

Carnivorous Plants

A few plants have specialized their physiology to consume and digest insects as a source of nutrients [PMID 20009546]. Several species of carnivorous plants are known, including Nepenthes, popularly known as the pitcher plant. These plants produce pitchers, specialized morphological adaptations geared to trap, retain and digest insects [PMID 21135573]. The pitchers contain a highly acidic fluid rich in digestive enzymes.

Studies have shown that when a prey is trapped the pH in the pitcher fluid drops due to the activity of proton pumps [PMID 11525511]. Several enzymes have been reported in the pitcher fluid, including β-D-xylosidase, β-1,3-glucanase and chitinases. The chitinases are essential for the degradation of the hard chitin exteriors of the insect prey [PMID 18183948].

Reaction steps:
1. chitin + H2O => 2 chitodextrin (EC 3.2.1.14; 3.2.1.14-RXN)
   enzyme: endochitinase, encoded by Cre05.g245352, Cre07.g317250, Cre10.g451600, Cre05.g233304; evidence: computational
2. a chitodextrin [out] => a chitodextrin [in] (TRANS-RXN-323)
   no enzyme is linked to this step in the database
3. a chitodextrin + n H2O => n N,N'-diacetylchitobiose + N,N',N''-triacetylchitotriose (EC 3.2.1.202; RXN-12623)
   no enzyme is linked to this step in the database
4. N,N',N''-triacetylchitotriose + H2O => N,N'-diacetylchitobiose + N-acetyl-D-glucosamine (EC 3.2.1.52; RXN-12626)
   no enzyme is linked to this step in the database
5. N,N'-diacetylchitobiose + H2O => 2 N-acetyl-D-glucosamine (EC 3.2.1.52; RXN-12625)
   no enzyme is linked to this step in the database
   follows step 3

Genes (4): Cre05.g245352, Cre07.g317250, Cre10.g451600, Cre05.g233304
